AHYPO_005880 targets
Amaranthus hypochondriacus, PlantRegMap

Method: promoter scan with the factor's binding motif, no further support

Genes with the motif in their promoter (1201):
AHYPO_000003, AHYPO_000010, AHYPO_000027, AHYPO_000058, AHYPO_000073, AHYPO_000076, AHYPO_000097, AHYPO_000103, AHYPO_000125, AHYPO_000137, AHYPO_000141, AHYPO_000142, AHYPO_000160, AHYPO_000177, AHYPO_000234, AHYPO_000254, AHYPO_000255, AHYPO_000292, AHYPO_000315, AHYPO_000355, AHYPO_000360, AHYPO_000370, AHYPO_000389, AHYPO_000425, AHYPO_000487,
AHYPO_000491, AHYPO_000506, AHYPO_000521, AHYPO_000537, AHYPO_000542, AHYPO_000561, AHYPO_000590, AHYPO_000627, AHYPO_000683, AHYPO_000684, AHYPO_000686, AHYPO_000743, AHYPO_000767, AHYPO_000818, AHYPO_000839, AHYPO_000847, AHYPO_000853, AHYPO_000865, AHYPO_000866, AHYPO_000947, AHYPO_000952, AHYPO_000973, AHYPO_000977, AHYPO_000978, AHYPO_000996,
AHYPO_001016, AHYPO_001027, AHYPO_001031, AHYPO_001032, AHYPO_001044, AHYPO_001074, AHYPO_001096, AHYPO_001103, AHYPO_001114, AHYPO_001117, AHYPO_001125, AHYPO_001136, AHYPO_001183, AHYPO_001190, AHYPO_001230, AHYPO_001260, AHYPO_001291, AHYPO_001317, AHYPO_001328, AHYPO_001339, AHYPO_001342, AHYPO_001379, AHYPO_001386, AHYPO_001388, AHYPO_001398,
AHYPO_001402, AHYPO_001415, AHYPO_001465, AHYPO_001485, AHYPO_001503, AHYPO_001542, AHYPO_001638, AHYPO_001662, AHYPO_001693, AHYPO_001708, AHYPO_001759, AHYPO_001769, AHYPO_001798, AHYPO_001809, AHYPO_001838, AHYPO_001843, AHYPO_001845, AHYPO_001876, AHYPO_001886, AHYPO_001899, AHYPO_001900, AHYPO_001909, AHYPO_001910, AHYPO_001919, AHYPO_001923,
AHYPO_001928, AHYPO_001945, AHYPO_001990, AHYPO_002022, AHYPO_002051, AHYPO_002089, AHYPO_002099, AHYPO_002108, AHYPO_002112, AHYPO_002114, AHYPO_002161, AHYPO_002194, AHYPO_002201, AHYPO_002219, AHYPO_002249, AHYPO_002276, AHYPO_002280, AHYPO_002284, AHYPO_002317, AHYPO_002324, AHYPO_002328, AHYPO_002348, AHYPO_002430, AHYPO_002497, AHYPO_002552,
AHYPO_002568, AHYPO_002579, AHYPO_002587, AHYPO_002591, AHYPO_002607, AHYPO_002620, AHYPO_002622, AHYPO_002627, AHYPO_002629, AHYPO_002653, AHYPO_002683, AHYPO_002684, AHYPO_002692, AHYPO_002705, AHYPO_002732, AHYPO_002734, AHYPO_002761, AHYPO_002769, AHYPO_002792, AHYPO_002805, AHYPO_002820, AHYPO_002821, AHYPO_002837, AHYPO_002840, AHYPO_002854,
AHYPO_002864, AHYPO_002926, AHYPO_002928, AHYPO_002964, AHYPO_002965, AHYPO_002968, AHYPO_002985, AHYPO_003023, AHYPO_003025, AHYPO_003046, AHYPO_003055, AHYPO_003076, AHYPO_003102, AHYPO_003140, AHYPO_003142, AHYPO_003143, AHYPO_003157, AHYPO_003179, AHYPO_003234, AHYPO_003236, AHYPO_003259, AHYPO_003319, AHYPO_003328, AHYPO_003338, AHYPO_003366,
AHYPO_003377, AHYPO_003389, AHYPO_003397, AHYPO_003414, AHYPO_003437, AHYPO_003440, AHYPO_003453, AHYPO_003501, AHYPO_003508, AHYPO_003539, AHYPO_003594, AHYPO_003602, AHYPO_003605, AHYPO_003623, AHYPO_003651, AHYPO_003654, AHYPO_003668, AHYPO_003676, AHYPO_003684, AHYPO_003692, AHYPO_003726, AHYPO_003732, AHYPO_003763, AHYPO_003788, AHYPO_003801,
AHYPO_003837, AHYPO_003858, AHYPO_003863, AHYPO_003892, AHYPO_003940, AHYPO_003980, AHYPO_003982, AHYPO_003987, AHYPO_004018, AHYPO_004032, AHYPO_004055, AHYPO_004083, AHYPO_004089, AHYPO_004096, AHYPO_004135, AHYPO_004153, AHYPO_004157, AHYPO_004169, AHYPO_004177, AHYPO_004192, AHYPO_004193, AHYPO_004223, AHYPO_004324, AHYPO_004331, AHYPO_004350,
AHYPO_004396, AHYPO_004420, AHYPO_004421, AHYPO_004423, AHYPO_004447, AHYPO_004492, AHYPO_004511, AHYPO_004513, AHYPO_004519, AHYPO_004557, AHYPO_004634, AHYPO_004635, AHYPO_004638, AHYPO_004644, AHYPO_004664, AHYPO_004701, AHYPO_004702, AHYPO_004718, AHYPO_004720, AHYPO_004777, AHYPO_004790, AHYPO_004814, AHYPO_004830, AHYPO_004838, AHYPO_004843,
AHYPO_004853, AHYPO_004865, AHYPO_004914, AHYPO_004920, AHYPO_004927, AHYPO_004930, AHYPO_004933, AHYPO_004935, AHYPO_004942, AHYPO_004975, AHYPO_005008, AHYPO_005025, AHYPO_005036, AHYPO_005039, AHYPO_005058, AHYPO_005066, AHYPO_005072, AHYPO_005088, AHYPO_005092, AHYPO_005113, AHYPO_005140, AHYPO_005145, AHYPO_005149, AHYPO_005168, AHYPO_005211,
AHYPO_005245, AHYPO_005260, AHYPO_005265, AHYPO_005289, AHYPO_005314, AHYPO_005332, AHYPO_005346, AHYPO_005362, AHYPO_005366, AHYPO_005376, AHYPO_005417, AHYPO_005421, AHYPO_005433, AHYPO_005437, AHYPO_005439, AHYPO_005460, AHYPO_005482, AHYPO_005494, AHYPO_005501, AHYPO_005502, AHYPO_005512, AHYPO_005513, AHYPO_005518, AHYPO_005534, AHYPO_005558,
AHYPO_005608, AHYPO_005614, AHYPO_005627, AHYPO_005670, AHYPO_005679, AHYPO_005691, AHYPO_005747, AHYPO_005748, AHYPO_005769, AHYPO_005785, AHYPO_005836, AHYPO_005857, AHYPO_005868, AHYPO_005874, AHYPO_005891, AHYPO_005894, AHYPO_005896, AHYPO_005934, AHYPO_005940, AHYPO_005955, AHYPO_005961, AHYPO_005962, AHYPO_005969, AHYPO_005996, AHYPO_006007,
AHYPO_006016, AHYPO_006065, AHYPO_006080, AHYPO_006088, AHYPO_006118, AHYPO_006160, AHYPO_006162, AHYPO_006192, AHYPO_006208, AHYPO_006224, AHYPO_006284, AHYPO_006289, AHYPO_006311, AHYPO_006320, AHYPO_006335, AHYPO_006340, AHYPO_006344, AHYPO_006351, AHYPO_006367, AHYPO_006413, AHYPO_006514, AHYPO_006529, AHYPO_006531, AHYPO_006542, AHYPO_006548,
AHYPO_006553, AHYPO_006566, AHYPO_006585, AHYPO_006592, AHYPO_006594, AHYPO_006612, AHYPO_006613, AHYPO_006632, AHYPO_006643, AHYPO_006656, AHYPO_006667, AHYPO_006732, AHYPO_006735, AHYPO_006743, AHYPO_006794, AHYPO_006796, AHYPO_006806, AHYPO_006817, AHYPO_006839, AHYPO_006847, AHYPO_006863, AHYPO_006884, AHYPO_006885, AHYPO_006914, AHYPO_006928,
AHYPO_006937, AHYPO_007047, AHYPO_007134, AHYPO_007136, AHYPO_007143, AHYPO_007161, AHYPO_007165, AHYPO_007187, AHYPO_007192, AHYPO_007204, AHYPO_007232, AHYPO_007265, AHYPO_007266, AHYPO_007279, AHYPO_007282, AHYPO_007294, AHYPO_007317, AHYPO_007333, AHYPO_007394, AHYPO_007399, AHYPO_007435, AHYPO_007459, AHYPO_007470, AHYPO_007474, AHYPO_007482,
AHYPO_007502, AHYPO_007505, AHYPO_007527, AHYPO_007539, AHYPO_007578, AHYPO_007580, AHYPO_007583, AHYPO_007585, AHYPO_007587, AHYPO_007596, AHYPO_007599, AHYPO_007647, AHYPO_007667, AHYPO_007679, AHYPO_007704, AHYPO_007716, AHYPO_007771, AHYPO_007812, AHYPO_007819, AHYPO_007822, AHYPO_007834, AHYPO_007835, AHYPO_007889, AHYPO_007897, AHYPO_007915,
AHYPO_007917, AHYPO_007927, AHYPO_007935, AHYPO_007938, AHYPO_007947, AHYPO_007952, AHYPO_007981, AHYPO_008002, AHYPO_008031, AHYPO_008043, AHYPO_008056, AHYPO_008066, AHYPO_008076, AHYPO_008113, AHYPO_008118, AHYPO_008136, AHYPO_008140, AHYPO_008159, AHYPO_008173, AHYPO_008218, AHYPO_008260, AHYPO_008297, AHYPO_008325, AHYPO_008332, AHYPO_008333,
AHYPO_008336, AHYPO_008391, AHYPO_008392, AHYPO_008460, AHYPO_008463, AHYPO_008486, AHYPO_008512, AHYPO_008522, AHYPO_008547, AHYPO_008550, AHYPO_008561, AHYPO_008572, AHYPO_008573, AHYPO_008586, AHYPO_008630, AHYPO_008652, AHYPO_008668, AHYPO_008672, AHYPO_008673, AHYPO_008692, AHYPO_008696, AHYPO_008712, AHYPO_008719, AHYPO_008725, AHYPO_008746,
AHYPO_008750, AHYPO_008752, AHYPO_008764, AHYPO_008777, AHYPO_008779, AHYPO_008787, AHYPO_008788, AHYPO_008811, AHYPO_008815, AHYPO_008820, AHYPO_008822, AHYPO_008844, AHYPO_008861, AHYPO_008875, AHYPO_008890, AHYPO_008892, AHYPO_008900, AHYPO_008945, AHYPO_008950, AHYPO_008985, AHYPO_008995, AHYPO_008996, AHYPO_009022, AHYPO_009076, AHYPO_009119,
AHYPO_009141, AHYPO_009153, AHYPO_009154, AHYPO_009157, AHYPO_009183, AHYPO_009190, AHYPO_009212, AHYPO_009288, AHYPO_009290, AHYPO_009293, AHYPO_009298, AHYPO_009301, AHYPO_009338, AHYPO_009346, AHYPO_009377, AHYPO_009388, AHYPO_009403, AHYPO_009411, AHYPO_009468, AHYPO_009471, AHYPO_009504, AHYPO_009518, AHYPO_009536, AHYPO_009537, AHYPO_009578,
AHYPO_009591, AHYPO_009598, AHYPO_009599, AHYPO_009603, AHYPO_009608, AHYPO_009700, AHYPO_009710, AHYPO_009745, AHYPO_009769, AHYPO_009779, AHYPO_009791, AHYPO_009801, AHYPO_009802, AHYPO_009815, AHYPO_009837, AHYPO_009847, AHYPO_009878, AHYPO_009881, AHYPO_009890, AHYPO_009923, AHYPO_009929, AHYPO_009983, AHYPO_009986, AHYPO_009988, AHYPO_009992,
AHYPO_010001, AHYPO_010025, AHYPO_010047, AHYPO_010106, AHYPO_010114, AHYPO_010119, AHYPO_010139, AHYPO_010193, AHYPO_010198, AHYPO_010201, AHYPO_010297, AHYPO_010305, AHYPO_010370, AHYPO_010412, AHYPO_010451, AHYPO_010466, AHYPO_010481, AHYPO_010539, AHYPO_010545, AHYPO_010558, AHYPO_010581, AHYPO_010583, AHYPO_010610, AHYPO_010657, AHYPO_010662,
AHYPO_010681, AHYPO_010682, AHYPO_010737, AHYPO_010759, AHYPO_010769, AHYPO_010804, AHYPO_010812, AHYPO_010817, AHYPO_010824, AHYPO_010832, AHYPO_010849, AHYPO_010882, AHYPO_010918, AHYPO_010951, AHYPO_010974, AHYPO_010984, AHYPO_011003, AHYPO_011015, AHYPO_011029, AHYPO_011041, AHYPO_011089, AHYPO_011143, AHYPO_011155, AHYPO_011179, AHYPO_011243,
AHYPO_011244, AHYPO_011263, AHYPO_011291, AHYPO_011311, AHYPO_011363, AHYPO_011380, AHYPO_011400, AHYPO_011435, AHYPO_011442, AHYPO_011452, AHYPO_011476, AHYPO_011512, AHYPO_011523, AHYPO_011559, AHYPO_011561, AHYPO_011593, AHYPO_011601, AHYPO_011643, AHYPO_011672, AHYPO_011693, AHYPO_011735, AHYPO_011757, AHYPO_011784, AHYPO_011820, AHYPO_011855,
AHYPO_011898, AHYPO_011920, AHYPO_011939, AHYPO_011947, AHYPO_011961, AHYPO_012002, AHYPO_012008, AHYPO_012046, AHYPO_012055, AHYPO_012071, AHYPO_012093, AHYPO_012120, AHYPO_012124, AHYPO_012135, AHYPO_012149, AHYPO_012158, AHYPO_012207, AHYPO_012223, AHYPO_012229, AHYPO_012275, AHYPO_012283, AHYPO_012284, AHYPO_012286, AHYPO_012321, AHYPO_012343,
AHYPO_012344, AHYPO_012350, AHYPO_012364, AHYPO_012397, AHYPO_012409, AHYPO_012413, AHYPO_012424, AHYPO_012425, AHYPO_012426, AHYPO_012442, AHYPO_012463, AHYPO_012502, AHYPO_012525, AHYPO_012532, AHYPO_012543, AHYPO_012561, AHYPO_012562, AHYPO_012565, AHYPO_012567, AHYPO_012607, AHYPO_012637, AHYPO_012707, AHYPO_012717, AHYPO_012739, AHYPO_012743,
AHYPO_012752, AHYPO_012761, AHYPO_012772, AHYPO_012776, AHYPO_012836, AHYPO_012840, AHYPO_012853, AHYPO_012866, AHYPO_012870, AHYPO_012873, AHYPO_012950, AHYPO_012961, AHYPO_012993, AHYPO_013009, AHYPO_013025, AHYPO_013041, AHYPO_013081, AHYPO_013084, AHYPO_013096, AHYPO_013108, AHYPO_013116, AHYPO_013124, AHYPO_013163, AHYPO_013203, AHYPO_013216,
AHYPO_013236, AHYPO_013237, AHYPO_013315, AHYPO_013380, AHYPO_013385, AHYPO_013410, AHYPO_013430, AHYPO_013440, AHYPO_013470, AHYPO_013497, AHYPO_013508, AHYPO_013512, AHYPO_013516, AHYPO_013522, AHYPO_013539, AHYPO_013546, AHYPO_013575, AHYPO_013599, AHYPO_013669, AHYPO_013676, AHYPO_013710, AHYPO_013715, AHYPO_013751, AHYPO_013759, AHYPO_013762,
AHYPO_013765, AHYPO_013824, AHYPO_013858, AHYPO_013859, AHYPO_013912, AHYPO_013964, AHYPO_013994, AHYPO_014006, AHYPO_014025, AHYPO_014034, AHYPO_014039, AHYPO_014040, AHYPO_014054, AHYPO_014088, AHYPO_014127, AHYPO_014133, AHYPO_014153, AHYPO_014157, AHYPO_014195, AHYPO_014243, AHYPO_014274, AHYPO_014282, AHYPO_014284, AHYPO_014299, AHYPO_014309,
AHYPO_014321, AHYPO_014324, AHYPO_014338, AHYPO_014396, AHYPO_014400, AHYPO_014433, AHYPO_014436, AHYPO_014440, AHYPO_014446, AHYPO_014470, AHYPO_014476, AHYPO_014492, AHYPO_014500, AHYPO_014506, AHYPO_014511, AHYPO_014521, AHYPO_014537, AHYPO_014544, AHYPO_014622, AHYPO_014629, AHYPO_014656, AHYPO_014663, AHYPO_014666, AHYPO_014685, AHYPO_014703,
AHYPO_014715, AHYPO_014720, AHYPO_014737, AHYPO_014738, AHYPO_014807, AHYPO_014850, AHYPO_014871, AHYPO_014878, AHYPO_014883, AHYPO_014907, AHYPO_014911, AHYPO_014913, AHYPO_014954, AHYPO_014955, AHYPO_015003, AHYPO_015025, AHYPO_015053, AHYPO_015065, AHYPO_015076, AHYPO_015121, AHYPO_015141, AHYPO_015143, AHYPO_015167, AHYPO_015195, AHYPO_015211,
AHYPO_015248, AHYPO_015249, AHYPO_015264, AHYPO_015288, AHYPO_015330, AHYPO_015396, AHYPO_015404, AHYPO_015495, AHYPO_015515, AHYPO_015525, AHYPO_015531, AHYPO_015570, AHYPO_015575, AHYPO_015605, AHYPO_015623, AHYPO_015650, AHYPO_015659, AHYPO_015678, AHYPO_015689, AHYPO_015693, AHYPO_015699, AHYPO_015712, AHYPO_015732, AHYPO_015735, AHYPO_015747,
AHYPO_015750, AHYPO_015752, AHYPO_015764, AHYPO_015765, AHYPO_015766, AHYPO_015795, AHYPO_015802, AHYPO_015809, AHYPO_015830, AHYPO_015867, AHYPO_015899, AHYPO_015917, AHYPO_015918, AHYPO_015956, AHYPO_015966, AHYPO_015968, AHYPO_016007, AHYPO_016008, AHYPO_016021, AHYPO_016048, AHYPO_016057, AHYPO_016058, AHYPO_016075, AHYPO_016091, AHYPO_016095,
AHYPO_016100, AHYPO_016104, AHYPO_016142, AHYPO_016163, AHYPO_016203, AHYPO_016217, AHYPO_016255, AHYPO_016259, AHYPO_016284, AHYPO_016305, AHYPO_016309, AHYPO_016321, AHYPO_016326, AHYPO_016376, AHYPO_016416, AHYPO_016434, AHYPO_016442, AHYPO_016466, AHYPO_016493, AHYPO_016558, AHYPO_016592, AHYPO_016614, AHYPO_016644, AHYPO_016667, AHYPO_016681,
AHYPO_016689, AHYPO_016720, AHYPO_016741, AHYPO_016746, AHYPO_016750, AHYPO_016772, AHYPO_016779, AHYPO_016783, AHYPO_016784, AHYPO_016792, AHYPO_016800, AHYPO_016817, AHYPO_016861, AHYPO_016939, AHYPO_016943, AHYPO_016965, AHYPO_016974, AHYPO_017020, AHYPO_017028, AHYPO_017036, AHYPO_017058, AHYPO_017064, AHYPO_017084, AHYPO_017088, AHYPO_017091,
AHYPO_017114, AHYPO_017185, AHYPO_017199, AHYPO_017223, AHYPO_017236, AHYPO_017242, AHYPO_017268, AHYPO_017271, AHYPO_017287, AHYPO_017298, AHYPO_017311, AHYPO_017342, AHYPO_017344, AHYPO_017380, AHYPO_017382, AHYPO_017422, AHYPO_017424, AHYPO_017431, AHYPO_017471, AHYPO_017498, AHYPO_017525, AHYPO_017530, AHYPO_017537, AHYPO_017539, AHYPO_017568,
AHYPO_017576, AHYPO_017592, AHYPO_017611, AHYPO_017617, AHYPO_017623, AHYPO_017691, AHYPO_017704, AHYPO_017735, AHYPO_017771, AHYPO_017775, AHYPO_017788, AHYPO_017820, AHYPO_017835, AHYPO_017836, AHYPO_017856, AHYPO_017871, AHYPO_017901, AHYPO_017919, AHYPO_017958, AHYPO_017977, AHYPO_018000, AHYPO_018044, AHYPO_018080, AHYPO_018091, AHYPO_018109,
AHYPO_018145, AHYPO_018171, AHYPO_018183, AHYPO_018199, AHYPO_018222, AHYPO_018244, AHYPO_018245, AHYPO_018270, AHYPO_018297, AHYPO_018315, AHYPO_018316, AHYPO_018330, AHYPO_018332, AHYPO_018372, AHYPO_018424, AHYPO_018441, AHYPO_018446, AHYPO_018455, AHYPO_018464, AHYPO_018472, AHYPO_018527, AHYPO_018530, AHYPO_018566, AHYPO_018579, AHYPO_018582,
AHYPO_018609, AHYPO_018617, AHYPO_018643, AHYPO_018647, AHYPO_018659, AHYPO_018675, AHYPO_018692, AHYPO_018706, AHYPO_018724, AHYPO_018728, AHYPO_018734, AHYPO_018738, AHYPO_018785, AHYPO_018808, AHYPO_018810, AHYPO_018828, AHYPO_018830, AHYPO_018835, AHYPO_018875, AHYPO_018896, AHYPO_018921, AHYPO_018933, AHYPO_018942, AHYPO_019023, AHYPO_019138,
AHYPO_019142, AHYPO_019151, AHYPO_019223, AHYPO_019236, AHYPO_019250, AHYPO_019262, AHYPO_019266, AHYPO_019272, AHYPO_019277, AHYPO_019280, AHYPO_019289, AHYPO_019293, AHYPO_019314, AHYPO_019321, AHYPO_019331, AHYPO_019338, AHYPO_019342, AHYPO_019350, AHYPO_019367, AHYPO_019444, AHYPO_019464, AHYPO_019480, AHYPO_019494, AHYPO_019500, AHYPO_019506,
AHYPO_019544, AHYPO_019550, AHYPO_019553, AHYPO_019556, AHYPO_019604, AHYPO_019609, AHYPO_019655, AHYPO_019660, AHYPO_019685, AHYPO_019699, AHYPO_019700, AHYPO_019740, AHYPO_019747, AHYPO_019755, AHYPO_019758, AHYPO_019759, AHYPO_019784, AHYPO_019803, AHYPO_019806, AHYPO_019812, AHYPO_019843, AHYPO_019863, AHYPO_019866, AHYPO_019872, AHYPO_019884,
AHYPO_019935, AHYPO_019936, AHYPO_019971, AHYPO_019982, AHYPO_019989, AHYPO_020026, AHYPO_020028, AHYPO_020041, AHYPO_020098, AHYPO_020117, AHYPO_020179, AHYPO_020180, AHYPO_020189, AHYPO_020233, AHYPO_020237, AHYPO_020364, AHYPO_020383, AHYPO_020384, AHYPO_020412, AHYPO_020420, AHYPO_020427, AHYPO_020452, AHYPO_020459, AHYPO_020468, AHYPO_020481,
AHYPO_020503, AHYPO_020504, AHYPO_020512, AHYPO_020516, AHYPO_020526, AHYPO_020549, AHYPO_020599, AHYPO_020625, AHYPO_020650, AHYPO_020671, AHYPO_020677, AHYPO_020716, AHYPO_020727, AHYPO_020744, AHYPO_020763, AHYPO_020783, AHYPO_020836, AHYPO_020847, AHYPO_020868, AHYPO_020876, AHYPO_020878, AHYPO_020896, AHYPO_020908, AHYPO_020915, AHYPO_020927,
AHYPO_020946, AHYPO_020974, AHYPO_020980, AHYPO_021017, AHYPO_021023, AHYPO_021024, AHYPO_021030, AHYPO_021059, AHYPO_021077, AHYPO_021102, AHYPO_021173, AHYPO_021193, AHYPO_021198, AHYPO_021215, AHYPO_021221, AHYPO_021225, AHYPO_021241, AHYPO_021252, AHYPO_021283, AHYPO_021286, AHYPO_021294, AHYPO_021324, AHYPO_021326, AHYPO_021348, AHYPO_021364,
AHYPO_021443, AHYPO_021474, AHYPO_021490, AHYPO_021511, AHYPO_021537, AHYPO_021546, AHYPO_021547, AHYPO_021561, AHYPO_021585, AHYPO_021594, AHYPO_021625, AHYPO_021635, AHYPO_021643, AHYPO_021726, AHYPO_021776, AHYPO_021780, AHYPO_021788, AHYPO_021931, AHYPO_021965, AHYPO_021975, AHYPO_022022, AHYPO_022037, AHYPO_022048, AHYPO_022062, AHYPO_022074,
AHYPO_022098, AHYPO_022117, AHYPO_022133, AHYPO_022166, AHYPO_022179, AHYPO_022180, AHYPO_022197, AHYPO_022213, AHYPO_022225, AHYPO_022243, AHYPO_022282, AHYPO_022296, AHYPO_022301, AHYPO_022327, AHYPO_022329, AHYPO_022339, AHYPO_022364, AHYPO_022374, AHYPO_022376, AHYPO_022403, AHYPO_022416, AHYPO_022432, AHYPO_022452, AHYPO_022477, AHYPO_022482,
AHYPO_022512, AHYPO_022531, AHYPO_022572, AHYPO_022576, AHYPO_022579, AHYPO_022596, AHYPO_022635, AHYPO_022689, AHYPO_022705, AHYPO_022715, AHYPO_022729, AHYPO_022730, AHYPO_022737, AHYPO_022739, AHYPO_022767, AHYPO_022781, AHYPO_022803, AHYPO_022848, AHYPO_022898, AHYPO_022904, AHYPO_022930, AHYPO_022942, AHYPO_022968, AHYPO_022969, AHYPO_023001,
AHYPO_023020
